# Inositol phosphate metabolism - Phototrophicus methaneseepsis
KEGG pathway pmet00562
Organism: Phototrophicus methaneseepsis (Prokaryotes > Bacteria > Chloroflexota > Phototrophicus)
Genes are placed on KEGG's reference pathway by orthology. The organism may not use every step.
Class: Metabolism > Carbohydrate metabolism

## Reactions
  1D-myo-Inositol 3-phosphate => myo-Inositol. 1D-myo-Inositol 3-phosphate + H2O <=> myo-Inositol + Orthophosphate (R01187, EC 3.1.3.25). Catalysed by myo-inositol-1(or 4)-monophosphatase: G4Y79_09035.
  Inositol 1-phosphate => myo-Inositol. Inositol 1-phosphate + H2O <=> myo-Inositol + Orthophosphate (R01185, EC 3.1.3.25). Catalysed by myo-inositol-1(or 4)-monophosphatase: G4Y79_09035.
  myo-Inositol <=> 2,4,6/3,5-Pentahydroxycyclohexanone. myo-Inositol + NAD+ <=> 2,4,6/3,5-Pentahydroxycyclohexanone + NADH + H+ (R01183, EC 1.1.1.18). Catalysed by myo-inositol 2-dehydrogenase / D-chiro-inositol 1-dehydrogenase: iolG (G4Y79_16925).
  3D-3,5/4-Trihydroxycyclohexane-1,2-dione => 5-Deoxy-D-glucuronate. 3D-3,5/4-Trihydroxycyclohexane-1,2-dione + H2O <=> 5-Deoxy-D-glucuronate (R08603, EC 3.7.1.22). Catalysed by 3D-(3,5/4)-trihydroxycyclohexane-1,2-dione acylhydrolase (decyclizing): iolD (G4Y79_16920).
  5-Deoxy-D-glucuronate <=> 2-Deoxy-5-keto-D-gluconic acid (R08503, EC 5.3.1.30). Catalysed by 5-deoxy-glucuronate isomerase: iolB (G4Y79_16915).
  2-Deoxy-5-keto-D-gluconic acid => 2-Deoxy-5-keto-D-gluconic acid 6-phosphate. 2-Deoxy-5-keto-D-gluconic acid + ATP <=> 2-Deoxy-5-keto-D-gluconic acid 6-phosphate + ADP (R05661, EC 2.7.1.92). Catalysed by 5-dehydro-2-deoxygluconokinase: iolC (G4Y79_16910).
  3-Oxopropanoate => Acetyl-CoA. 3-Oxopropanoate + CoA + NAD+ <=> Acetyl-CoA + CO2 + NADH + H+ (R00705, EC 1.2.1.18, 1.2.1.27). Catalysed by malonate-semialdehyde dehydrogenase (acetylating) / methylmalonate-semialdehyde dehydrogenase: G4Y79_05455.
  3-Oxopropanoate => Acetyl-CoA. 3-Oxopropanoate + CoA + NADP+ <=> Acetyl-CoA + CO2 + NADPH + H+ (R00706, EC 1.2.1.18). Catalysed by malonate-semialdehyde dehydrogenase (acetylating) / methylmalonate-semialdehyde dehydrogenase: G4Y79_05455.
  Glycerone phosphate => D-Glyceraldehyde 3-phosphate. D-Glyceraldehyde 3-phosphate <=> Glycerone phosphate (R01015, EC 5.3.1.1). Catalysed by triosephosphate isomerase (TIM): G4Y79_15745.
  myo-Inositol 4-phosphate => myo-Inositol. myo-Inositol 4-phosphate + H2O <=> myo-Inositol + Orthophosphate (R01186, EC 3.1.3.25). Catalysed by myo-inositol-1(or 4)-monophosphatase: G4Y79_09035.
  1D-chiro-Inositol <=> 1-Keto-D-chiro-inositol. 1D-chiro-Inositol + NAD+ <=> 1-Keto-D-chiro-inositol + NADH + H+ (R09951, EC 1.1.1.369). Catalysed by myo-inositol 2-dehydrogenase / D-chiro-inositol 1-dehydrogenase: iolG.
